Organism: Sulfurifustis variabilis. Proteins placed by automatic annotation (unreviewed entries).

Member: tRNA-guanosine(34) preQ1 transglycosylase (EC 2.4.2.29). Genes: tgt (SVA_2114, A0A1B4V556)
  7-aminomethyl-7-carbaguanine + guanosine(34) in tRNA = 7-aminomethyl-7-carbaguanosine(34) in tRNA + guanine [RHEA:24104]
Member: S-adenosylmethionine:tRNA ribosyltransferase-isomerase (EC 2.4.99.17). Genes: queA (SVA_2115, A0A1B4VDS7)
  7-aminomethyl-7-carbaguanosine(34) in tRNA + S-adenosyl-L-methionine = epoxyqueuosine(34) in tRNA + adenine + L-methionine + 2 H(+) [RHEA:32155]
Member: epoxyqueuosine reductase (EC 1.17.99.6). Genes: queG (SVA_1609, A0A1B4V3N1)
  epoxyqueuosine(34) in tRNA + AH2 = queuosine(34) in tRNA + A + H2O [RHEA:32159]

Pathway: tRNA-queuosine biosynthesis (trna modification) in Sulfurifustis variabilis.
